Folate metabolism in Enterococcus faecium ERR2221216
Subsystem of AGORA2 Enterococcus faecium ERR2221216, a genome-scale metabolic model of Enterococcus faecium ERR2221216, version 2.01. It holds 10 reactions and 7 genes.

1. dihydrofolate synthase, EC 6.3.2.12
   ATP + Dihydropteroate + L-glutamate => ADP + 7,8-Dihydrofolate + H+ + phosphate  (cytosol)
   Genes: ERR2221216.contigs.RAST.CDS.1863 and ERR2221216.contigs.RAST.CDS.1863

2. dihydrofolate reductase, EC 1.5.1.3
   7,8-Dihydrofolate + NADP+ <=> Folate + NADPH  (cytosol)
   Genes: ERR2221216.contigs.RAST.CDS.695 or ERR2221216.contigs.RAST.CDS.183 or ERR2221216.contigs.RAST.CDS.1926

3. Dihydrofolate Reductase, EC 1.5.1.3
   7,8-Dihydrofolate + H+ + NADPH <=> NADP+ + 5,6,7,8-Tetrahydrofolate  (cytosol)
   Genes: ERR2221216.contigs.RAST.CDS.1926 or ERR2221216.contigs.RAST.CDS.183 or ERR2221216.contigs.RAST.CDS.695

4. TetrahydrofolateL-glutamate gamma-ligase (ADP-forming), EC 6.3.2.17
   ATP + L-glutamate + 5,6,7,8-Tetrahydrofolate => ADP + H+ + phosphate + Tetrahydrofolyl-[Glu](2)  (cytosol)
   Genes: ERR2221216.contigs.RAST.CDS.1863 and ERR2221216.contigs.RAST.CDS.1863

5. Formate-Tetrahydrofolate Ligase, EC 6.3.2.17
   ATP + Formate + 5,6,7,8-Tetrahydrofolate => 10-Formyltetrahydrofolate + ADP + phosphate  (cytosol)
   Genes: ERR2221216.contigs.RAST.CDS.2689

6. Folylpolyglutamate Synthetase (10Fthf), EC 6.3.2.17
   10-Formyltetrahydrofolate + ATP + 4 L-glutamate => 10-formyltetrahydrofolate-[Glu](5) + ADP + 3 H2O + H+ + phosphate  (cytosol)
   Genes: ERR2221216.contigs.RAST.CDS.1863 and ERR2221216.contigs.RAST.CDS.1863

7. Methenyltetrahydrofolate Cyclohydrolase, EC 3.5.4.9
   H2O + 5,10-Methenyltetrahydrofolate <=> 10-Formyltetrahydrofolate + H+  (cytosol)
   Genes: ERR2221216.contigs.RAST.CDS.2689 or (ERR2221216.contigs.RAST.CDS.1767 and ERR2221216.contigs.RAST.CDS.1767)

8. 5-Formethyltetrahydrofolate Cyclo-Ligase, EC 6.3.3.2
   5-formyltetrahydrofolate(2-) + ATP => ADP + 5,10-Methenyltetrahydrofolate + phosphate  (cytosol)
   Genes: ERR2221216.contigs.RAST.CDS.877

9. Methylenetetrahydrofolate Dehydrogenase (NADP), EC 1.5.1.5
   5,10-Methylenetetrahydrofolate + NADP+ <=> 5,10-Methenyltetrahydrofolate + NADPH  (cytosol)
   Genes: ERR2221216.contigs.RAST.CDS.1767 and ERR2221216.contigs.RAST.CDS.1767

10. methylenetetrahydrofolate reductase NADPH2, EC 1.5.1.20
   5-Methyltetrahydrofolate + NADP+ <=> 2 H+ + 5,10-Methylenetetrahydrofolate + NADPH  (cytosol)